Guanine degradation in Aquimixticola soesokkakensis

Class: Purine metabolism. Proteins placed by automatic annotation (unreviewed entries).

Sub-pathway: xanthine from guanine
Step 1 of 1: guanine deaminase (EC 3.5.4.3). Genes: guaD_2 (AQS8620_02095, A0A1Y5SXN9)
  guanine + H2O + H(+) = xanthine + NH4(+) [RHEA:14665]
